Organism: [Bacillus] selenitireducens MLS10. Proteins placed by automatic annotation (unreviewed entries).

Member: phosphatidylglycerol--prolipoprotein diacylglyceryl transferase (EC 2.5.1.145). Genes: lgt (Bsel_1091, D6Y105)
  L-cysteinyl-[prolipoprotein] + a 1,2-diacyl-sn-glycero-3-phospho-(1'-sn-glycerol) = an S-1,2-diacyl-sn-glyceryl-L-cysteinyl-[prolipoprotein] + sn-glycerol 1-phosphate + H(+) [RHEA:56712]

Pathway: lipoprotein biosynthesis (diacylglyceryl transfer) (protein modification) in [Bacillus] selenitireducens MLS10.
